Methylamine degradation in Sinomicrobium oceani

Class: One-carbon metabolism. Proteins placed by automatic annotation (unreviewed entries).

Other members. Genes: SAMN02927921_00558 (A0A1K1MCA8), SAMN02927921_04082 (A0A1K1RWL8)
